Organism: Daucus carota
Source: MapMan bin assignment (PLAZA 5.0)

Genes assigned to this bin (1):
- DCAR_012297

MapMan bin: RNA processing > ribonuclease activities > RNA-dependent RNase P complex > component RPP38/POP3
Identifier: 16.6.3.3
Parent bin: RNA processing > ribonuclease activities > RNA-dependent RNase P complex
